Organism: Microbacterium sediminis. Proteins placed by automatic annotation (unreviewed entries).

Member: glucose-1-phosphate adenylyltransferase (EC 2.7.7.27). Genes: glgC (A7J15_02540, A0A1B9NFH1)
  alpha-D-glucose 1-phosphate + ATP + H(+) = ADP-alpha-D-glucose + diphosphate [RHEA:12120]
Other members. Genes: glgB (A7J15_07550, A0A1B9NA91)

Pathway: glycogen biosynthesis (glycan biosynthesis) in Microbacterium sediminis.
